(S)-3-hydroxy-3-methylglutaryl-CoA degradation in Shewanella sediminis HAW-EB3

Class: Metabolic intermediate metabolism. Proteins placed by automatic annotation (unreviewed entries).

Sub-pathway: acetoacetate from (S)-3-hydroxy-3-methylglutaryl-CoA
Step 1 of 1: hydroxymethylglutaryl-CoA lyase (EC 4.1.3.4). Genes: Ssed_1454 (A8FT92)
  (3S)-3-hydroxy-3-methylglutaryl-CoA = acetoacetate + acetyl-CoA [RHEA:24404]
